Phenylalanine, tyrosine and tryptophan biosynthesis - Nestor notabilis (Kea)
KEGG pathway nnt00400
Organism: Nestor notabilis (Kea) (Eukaryotes > Animals > Birds > Psittaciformes)
Projected from a reference pathway through KEGG orthologs, so not all of it need apply to this organism.
Class: Metabolism > Amino acid metabolism

Reactions
Phenylpyruvate <=> L-Phenylalanine. L-Phenylalanine + 2-Oxoglutarate <=> Phenylpyruvate + L-Glutamate (R00694, EC 2.6.1.1, 2.6.1.5). Catalysed by tyrosine aminotransferase: TAT (104399085); aspartate aminotransferase, cytoplasmic: GOT1 (104407823); aspartate aminotransferase, mitochondrial: GOT2 (104400026).
3-(4-Hydroxyphenyl)pyruvate <=> L-Tyrosine. L-Tyrosine + 2-Oxoglutarate <=> 3-(4-Hydroxyphenyl)pyruvate + L-Glutamate (R00734, EC 2.6.1.1, 2.6.1.5). Catalysed by tyrosine aminotransferase: TAT; aspartate aminotransferase, cytoplasmic: GOT1; aspartate aminotransferase, mitochondrial: GOT2.
L-Phenylalanine => Phenylpyruvate. L-Phenylalanine + H2O + Oxygen <=> Phenylpyruvate + Ammonia + Hydrogen peroxide (R00689, EC 1.4.3.2). Catalysed by L-amino-acid oxidase: IL4I1 (104410174).
L-Phenylalanine => L-Tyrosine. Tetrahydrobiopterin + L-Phenylalanine + Oxygen <=> Dihydrobiopterin + L-Tyrosine + H2O (R01795, EC 1.14.16.1). Catalysed by phenylalanine-4-hydroxylase: PAH (104404095).
L-Tyrosine => 3-(4-Hydroxyphenyl)pyruvate. L-Tyrosine + H2O + Oxygen <=> 3-(4-Hydroxyphenyl)pyruvate + Ammonia + Hydrogen peroxide (R00729, EC 1.4.3.2). Catalysed by L-amino-acid oxidase: IL4I1.
